Two-component system - Staphylococcus chromogenes
KEGG pathway schr02020
Organism: Staphylococcus chromogenes (Prokaryotes > Bacteria > Bacilli > Staphylococcus)
The steps and any description are KEGG's general ones. This genome's genes are matched to them by orthology.
Class: Environmental Information Processing > Signal transduction

Interactions and regulation (reference wiring, genes placed by orthology)
  Key: -> activation, -| inhibition, => induced expression, =| repressed expression, --- binding, -+- dissociation, ..> indirect effect, -/- lost interaction, ... state change.
  DWB92_05675 [phoB1] => DWB92_01370 [ALP]/DWB92_01375 [ALP]
  walK -> DWB92_00110 [vicR] (phosphorylation)
  Oxygen is linked to DWB92_02310 [nreB] (relation type not given)
  DWB92_02310 [nreB] -> DWB92_02315 [nreC] (phosphorylation)
  DWB92_02315 [nreC] => DWB92_02320 [narT]; DWB92_02305 [nreA]; DWB92_02310 [nreB]; DWB92_02315 [nreC]; DWB92_02285 [narG]; narH; narJ; narI
  Bacitracin is linked to the complex of DWB92_00865 [braE] + DWB92_00860 [braD] (relation type not given)
  DWB92_00865 [braE] -> DWB92_00855 [braS]
  DWB92_00855 [braS] -> DWB92_00850 [braR] (phosphorylation)
  DWB92_00850 [braR] => DWB92_00860 [braD]; DWB92_00865 [braE]

Genes
  DWB92_05675: DNA-binding response regulator [K07658]
  DWB92_01370: alkaline phosphatase [K01077; EC 3.1.3.1]
  DWB92_01375: alkaline phosphatase [K01077; EC 3.1.3.1]
  DWB92_06310: PstS family phosphate ABC transporter substrate-binding protein [K02040]
  DWB92_05515: PDZ domain-containing protein [K04771; EC 3.4.21.107]
  DWB92_08995: PDZ domain-containing protein [K04771; EC 3.4.21.107]
  DWB92_06610: DNA-binding response regulator [K07775]
  walK (DWB92_00115): cell wall metabolism sensor histidine kinase WalK [K07652; EC 2.7.13.3]
  DWB92_00110: DNA-binding response regulator [K07668]
  DWB92_00005: chromosomal replication initiator protein DnaA [K02313]
  DWB92_00865: ABC transporter permease [K19084]
  DWB92_00860: ABC transporter ATP-binding protein [K19083]
  DWB92_00855: sensor histidine kinase [K19081; EC 2.7.13.3]
  DWB92_00850: DNA-binding response regulator [K19082]
  dltB (DWB92_09375): D-alanyl-lipoteichoic acid biosynthesis protein DltB [K03739]
  dltC (DWB92_09370): D-alanine--poly(phosphoribitol) ligase subunit 2 [K14188; EC 6.1.1.13]
  dltD (DWB92_09365): D-alanyl-lipoteichoic acid biosynthesis protein DltD [K03740]
  mprF (DWB92_07080): bifunctional lysylphosphatidylglycerol flippase/synthetase MprF [K14205; EC 2.3.2.3]
  DWB92_01750: sensor histidine kinase [K14982; EC 2.7.13.3]
  DWB92_06915: sensor histidine kinase [K18940; EC 2.7.13.3]
  DWB92_11875: sensor histidine kinase [K18940; EC 2.7.13.3]
  DWB92_09280: kinase [K06347]
  DWB92_05640: NAD-dependent malic enzyme [K00027; EC 1.1.1.38]
  DWB92_03905: accessory regulator AgrB [K07813]
  DWB92_03900: cyclic lactone autoinducer peptide [K07800]
  DWB92_03890: DNA-binding response regulator [K07707]
  DWB92_02285: nitrate reductase subunit alpha [K00370; EC 1.7.5.1, 1.7.99.-]
  narH (DWB92_02290): nitrate reductase subunit beta [K00371; EC 1.7.5.1, 1.7.99.-]
  narI (DWB92_02300): respiratory nitrate reductase subunit gamma [K00374; EC 1.7.5.1, 1.7.99.-]
  narJ (DWB92_02295): nitrate reductase molybdenum cofactor assembly chaperone [K00373]
  DWB92_07270: hypothetical protein [K07778; EC 2.7.13.3]
  DWB92_04320: DNA-binding response regulator [K07694]
  DWB92_04310: transporter [K11622]
  DWB92_02310: sensor histidine kinase [K07683; EC 2.7.13.3]
  DWB92_02315: DNA-binding response regulator [K07696]
  DWB92_02305: GAF domain-containing protein [K10851]
  DWB92_02320: NarK/NasA family nitrate transporter [K10850]
  glnA (DWB92_07300): type I glutamate--ammonia ligase [K01915; EC 6.3.1.2]
  DWB92_10925: acetyl-CoA C-acyltransferase [K00626; EC 2.3.1.9]
  DWB92_08365: cytochrome d ubiquinol oxidase subunit II [K00426; EC 7.1.1.7]
  DWB92_04340: low molecular weight phosphotyrosine protein phosphatase [K25307; EC 3.1.3.48]
  DWB92_03540: UDP-N-acetylglucosamine 2-epimerase (non-hydrolyzing) [K01791; EC 5.1.3.14]
  DWB92_08550: nucleotide sugar dehydrogenase [K02472; EC 1.1.1.336]
